Organism: Vaccinium macrocarpon
Source: MapMan bin assignment (PLAZA 5.0)

Ribonucleotide (RN) anabolism (18):
vmacro01708, vmacro03650, vmacro03839, vmacro04684, vmacro09091, vmacro10066, vmacro12338, vmacro14468, vmacro14667, vmacro17411, vmacro19526, vmacro20008, vmacro20478, vmacro21347, vmacro22696, vmacro22732, vmacro23397, vmacro23398

GMP biosynthesis (6):
vmacro05416, vmacro08886, vmacro11363, vmacro15817, vmacro16319, vmacro22817

Salvage pathway (10):
vmacro20021, vmacro21134, vmacro08775, vmacro11181, vmacro14097, vmacro21135, vmacro22651, vmacro22650, vmacro21438, vmacro19004

Phosphotransfers (11):
vmacro05942, vmacro15298, vmacro22365, vmacro19220, vmacro00741, vmacro06110, vmacro07097, vmacro16666, vmacro20071, vmacro16127, vmacro20927

Catabolism (8):
vmacro15902, vmacro04530, vmacro21105, vmacro08417, vmacro00832, vmacro04203, vmacro10321, vmacro19686

Extracellular ATP (9):
vmacro08230, vmacro08229, vmacro08228, vmacro00132, vmacro03800, vmacro19245, vmacro09975, vmacro09297, vmacro06930

MapMan bin: Nucleotide metabolism > purines
Identifier: 6.1
Parent bin: Nucleotide metabolism
Child terms with annotated genes: Nucleotide metabolism > purines > ribonucleotide (RN) anabolism (18); Nucleotide metabolism > purines > GMP biosynthesis (6); Nucleotide metabolism > purines > salvage pathway (10); Nucleotide metabolism > purines > phosphotransfers (11); Nucleotide metabolism > purines > catabolism (8); Nucleotide metabolism > purines > extracellular ATP (9)
